Organism: Canis lupus familiaris

Receptors in cell-cell communication lists:
1. ADGRL1: listed by ConnectomeDB2025; inferred from the human pair; PMID 22405201, 24273166, 30477585
2. ADGRL3: listed by ConnectomeDB2025; inferred from the human pair; PMID 22405201, 30477585, 36746957
3. [this ligand]: listed by ConnectomeDB2025; inferred from the human pair; PMID 16440004, 25374360
4. UNC5B: listed by ConnectomeDB2025; inferred from the human pair; PMID 21673655, 26633812
5. UNC5C: listed by ConnectomeDB2025; inferred from the human pair; PMID 26633812
6. UNC5D: listed by ConnectomeDB2025; inferred from the human pair; PMID 21673655, 26633812

Ligand: FLRT3